RNA biosynthesis > transcriptional regulation > transcription factor (BSD)
Medicago truncatula, MapMan bin assignment (PLAZA 5.0)

Identifier: 15.5.33
Parent bin: RNA biosynthesis > transcriptional regulation

Genes assigned to this bin (9):
Medtr2g021070, Medtr4g110020, Medtr3g103310, Medtr4g115400, Medtr5g015180, Medtr1g089850, Medtr5g048180, Medtr7g094240, Medtr4g020080
